A KEGG organism pathway
Organism: Globicephala melas (long-finned pilot whale) (Eukaryotes > Animals > Mammals > Artiodactyla)
Derived from the reference map by orthology, which does not show that the pathway is active here.

## Interactions and regulation (reference wiring, genes placed by orthology)
- Key: -> activation, -| inhibition, => induced expression, =| repressed expression, --- binding, -+- dissociation, ..> indirect effect, -/- lost interaction, ... state change.
- TCN1 --- Cyanocobalamin/Methylcobalamin/Cobamide coenzyme
- ZNF143/ZNF76 --- HCFC1
- ZNF143/ZNF76 is linked to THAP11 (relation type not given)
- HCFC1 => MMACHC
- MMAB -> Cob(II)alamin (binding/association)
- Cobamide coenzyme -> MMUT
- Cobamide coenzyme --- MMAA
- MMAA --- MMUT
- CBLIF --- Cyanocobalamin/Methylcobalamin/Cobamide coenzyme
- TCN2 --- Cyanocobalamin/Methylcobalamin/Cobamide coenzyme
- TCN2 --- CD320
- CD320 --- TCN2
- TCN2 -+- Cyanocobalamin/Methylcobalamin/Cobamide coenzyme
- Hydroxocobalamin/Cyanocobalamin/Methylcobalamin -> MMACHC (binding/association)
- Cob(II)alamin --- MMADHC
- Cob(II)alamin -> MMADHC (binding/association)
- MMADHC ... Cob(II)alamin

## Genes
- MTR (115843464): 5-methyltetrahydrofolate--homocysteine methyltransferase [K00548; EC 2.1.1.13]
- MMAB (115855393): cob(I)alamin adenosyltransferase [K00798; EC 2.5.1.17]
- MMUT (115860612): methylmalonyl-CoA mutase [K01847; EC 5.4.99.2]
- ABCD4 (115839699): (RefSeq) lysosomal cobalamin transporter ABCD4 isoform X1 [K05678; EC 7.6.2.8]
- CD320 (115865148): CD320 antigen [K06734]
- MMAA (115864452): GTPase [K07588; EC 3.6.5.-]
- 115839814: peroxiredoxin 1 [K13279; EC 1.11.1.24]
- PRDX1 (115860348): peroxiredoxin 1 [K13279; EC 1.11.1.24]
- CBLIF (115848524): gastric intrinsic factor [K14615]
- LMBRD1 (115854744): (RefSeq) lysosomal cobalamin transport escort protein LMBD1 isoform X1 [K14617]
- MMACHC (115860346): cyanocobalamin reductase (cyanide-eliminating) / alkylcobalamin dealkylase [K14618; EC 1.16.1.6, 2.5.1.151]
- TCN2 (115855477): transcobalamin-2 [K14619]
- HCFC1 (115849321): host cell factor 1 [K14966]
- ZNF143 (115839556): zinc finger protein 143/76 [K20828]
- ZNF76 (115860796): zinc finger protein 143/76 [K20828]
- THAP11 (115856931): THAP domain-containing protein 11 [K23211]
- TCN1 (115848523): transcobalamin-1 [K25741]
- MMADHC (115851064): cobalamin trafficking protein CblD [K26006]

This pathway is Cobalamin transport and metabolism - Globicephala melas (long-finned pilot whale).
KEGG pathway gmf04980
Class: Organismal Systems > Digestive system
